Organism: Homo sapiens

Components:
- AGK (Acylglycerol kinase, mitochondrial, UniProt Q53H12)
- TIMM10B (Mitochondrial import inner membrane translocase subunit Tim10 B, UniProt Q9Y5J6)

hu.MAP: huMAP3_02269.1
Evidence: machine learning method evidence used in automatic assertion (ECO:0008004)

Complex: Predicted complex AGK-TIMM10B
Complex Portal accession: CPX-19125